Organism: Spirodela polyrhiza
Source: MapMan bin assignment (MapMan store resource 545)

Genes assigned to this bin (1):
- spipo5g0015100

MapMan bin: Multi-process regulation > Programmed Cell Death (PCD) system > vacuole-mediated cell death > cysteine protease (XCP)
Identifier: 27.2.11.4
Parent bin: Multi-process regulation > Programmed Cell Death (PCD) system > vacuole-mediated cell death
